Organism: Cellulosimicrobium protaetiae. Proteins placed by automatic annotation (unreviewed entries).

Other members. Genes: pafA (FIC82_011120, A0A6M5UDQ6)

Pathway: protein pupylation (protein modification) in Cellulosimicrobium protaetiae.
